RNA biosynthesis > RNA polymerase II-dependent transcription > transcription co-activation > TFIId complex > component TAF4
Arabidopsis thaliana, MapMan bin assignment (PLAZA 5.0)

Identifier: 15.3.4.2.4
Parent bin: RNA biosynthesis > RNA polymerase II-dependent transcription > transcription co-activation > TFIId complex

Genes assigned to this bin (2):
- TAF4B (TBP-associated factor 4B)
- TAF4 (TBP-associated factor 4)
